EMBL GEMs Flavihumibacter petaseus NBRC 106054: Glutamate metabolism
Organism: Flavihumibacter petaseus NBRC 106054
5 reactions and 7 genes.
The model file names no subsystems; reactions are grouped by the subsystem or pathway that their identifiers have in BiGG, VMH, KEGG or MetaCyc, so a group may be only a fragment of its pathway.

1. Glutaminase, EC 6.3.5.5
   L-Glutamine + H2O → L-Glutamate + Ammonium  (periplasm)
   Genes: WP_046369962.1 or WP_083990121.1

2. Glutamine synthetase, EC 6.3.1.2
   ATP + L-Glutamate + Ammonium → ADP + L-Glutamine + H+ + Phosphate  (cytosol)
   Genes: WP_046370137.1

3. Glutaminase, EC 6.3.5.5
   L-Glutamine + H2O → L-Glutamate + Ammonium  (cytosol)
   Genes: WP_046368485.1 or WP_046369962.1

4. Glutamate dehydrogenase  NAD, EC 1.4.1.4
   L-Glutamate + H2O + NAD+ → 2-Oxoglutarate + H+ + NADH + Ammonium  (cytosol)
   Genes: WP_046367125.1

5. Glutamate synthase (NADPH), EC 1.4.1.13
   2-Oxoglutarate + L-Glutamine + H+ + NADPH → 2 L-Glutamate + NADP+  (cytosol)
   Genes: WP_046367064.1 and WP_046367065.1

Genes: WP_046370137.1, WP_046367125.1, WP_046368485.1, WP_046369962.1, WP_083990121.1, WP_046367064.1, WP_046367065.1